Lysine biosynthesis - Paracoccus homiensis
KEGG pathway phoi00300
Organism: Paracoccus homiensis (Prokaryotes > Bacteria > Alphaproteobacteria > Paracoccus)
Derived from the reference map by orthology, which does not show that the pathway is active here.
Only part of this genome's gene assignments is listed here.
Class: Metabolism > Amino acid metabolism

Lysine biosynthesis, succinyl-DAP pathway, aspartate => lysine (module M00016, complete in this genome)
(1) L-Aspartate => 4-Phospho-L-aspartate. Reaction R00480.
(2) 4-Phospho-L-aspartate => L-Aspartate 4-semialdehyde. L-Aspartate 4-semialdehyde + Orthophosphate + NADP+ <=> 4-Phospho-L-aspartate + NADPH + H+ (R02291, EC 1.2.1.11). Catalysed by aspartate-semialdehyde dehydrogenase: ACLISE_12370.
(3) L-Aspartate 4-semialdehyde => (2S,4S)-4-Hydroxy-2,3,4,5-tetrahydrodipicolinate. Reaction R10147.
(4) (2S,4S)-4-Hydroxy-2,3,4,5-tetrahydrodipicolinate => 2,3,4,5-Tetrahydrodipicolinate. 2,3,4,5-Tetrahydrodipicolinate + NAD+ + H2O <=> (2S,4S)-4-Hydroxy-2,3,4,5-tetrahydrodipicolinate + NADH + H+ (R04198, EC 1.17.1.8). Catalysed by 4-hydroxy-tetrahydrodipicolinate reductase: dapB (ACLISE_12325). Alternatively: 2,3,4,5-Tetrahydrodipicolinate + NADP+ + H2O <=> (2S,4S)-4-Hydroxy-2,3,4,5-tetrahydrodipicolinate + NADPH + H+ (R04199, EC 1.17.1.8). Catalysed by 4-hydroxy-tetrahydrodipicolinate reductase: dapB.
(5) 2,3,4,5-Tetrahydrodipicolinate => N-Succinyl-2-L-amino-6-oxoheptanedioate. Succinyl-CoA + 2,3,4,5-Tetrahydrodipicolinate + H2O <=> CoA + N-Succinyl-2-L-amino-6-oxoheptanedioate (R04365, EC 2.3.1.117). Catalysed by 2,3,4,5-tetrahydropyridine-2,6-dicarboxylate N-succinyltransferase: dapD (ACLISE_00265).
(6) N-Succinyl-2-L-amino-6-oxoheptanedioate <=> N-Succinyl-LL-2,6-diaminoheptanedioate. Reaction R04475.
(7) N-Succinyl-LL-2,6-diaminoheptanedioate => LL-2,6-Diaminoheptanedioate. Reaction R02734.
(8) LL-2,6-Diaminoheptanedioate <=> meso-2,6-Diaminoheptanedioate (R02735, EC 5.1.1.7). Catalysed by diaminopimelate epimerase: dapF (ACLISE_11595).
(9) meso-2,6-Diaminoheptanedioate => L-Lysine. meso-2,6-Diaminoheptanedioate <=> L-Lysine + CO2 (R00451, EC 4.1.1.20). Catalysed by diaminopimelate decarboxylase: lysA (ACLISE_09455).

Further reactions
- UDP-N-acetylmuramoyl-L-alanyl-gamma-D-glutamyl-meso-2,6-diaminopimelate => UDP-N-acetylmuramoyl-L-alanyl-D-glutamyl-6-carboxy-L-lysyl-D-alanyl-D-alanine. ATP + UDP-N-acetylmuramoyl-L-alanyl-gamma-D-glutamyl-meso-2,6-diaminopimelate + D-Alanyl-D-alanine <=> ADP + Orthophosphate + UDP-N-acetylmuramoyl-L-alanyl-D-glutamyl-6-carboxy-L-lysyl-D-alanyl-D-alanine (R04617, EC 6.3.2.10). Catalysed by UDP-N-acetylmuramoyl-tripeptide--D-alanyl-D-alanine ligase: ACLISE_02490.

Modules complete in this genome
- Lysine biosynthesis, succinyl-DAP pathway, aspartate => lysine (M00016)
